signalling > receptor kinases > leucine rich repeat X
Eucalyptus grandis, MapMan bin assignment (MapMan 3, Phytozome 201)

Identifier: 30.2.10
Parent bin: signalling > receptor kinases

Genes assigned to this bin (1):
- EUGRSUZ_G02950
